Vitamins and Cofactor Biosynthesis in Thermophagus xiamenensis HS1
Subsystem of EMBL GEMs Thermophagus xiamenensis HS1, a genome-scale metabolic model of Thermophagus xiamenensis HS1. It holds 7 reactions and 5 genes.
The model file names no subsystems; reactions are grouped by the subsystem or pathway that their identifiers have in BiGG, VMH, KEGG or MetaCyc, so a group may be only a fragment of its pathway.

1. Acyl Carrier Protein Synthase (ACPS), EC 3.6.1.-
   CoA + H2O => 2 H+ + Pantetheine 4'-phosphate + Adenosine 3',5'-bisphosphate  (cytosol)
   Genes: WP_010527507.1

2. Oxygen Independent coproporphyrinogen-III oxidase (CPPPGOAN2)
   2 S-Adenosyl-L-methionine + Coproporphyrinogen III + 2 NADPH + 2 Ferredoxin (oxidized form 4:2) => 2 CO2 + 2 5'-Deoxyadenosine + 2 H+ + 2 L-Methionine + 2 NADP+ + Protoporphyrinogen IX + 2 Ferredoxin (reduced form 4:2)  (cytosol)
   Genes: WP_010527692.1

3. Protoporphyrinogen oxidase (anaerobic, FAD) (PPPGO4)
   3 FAD + Protoporphyrinogen IX => 3 FADH2 + Protoporphyrin  (cytosol)
   Genes: WP_010528026.1

4. Hydroxymethylpyrimidine kinase (CTP) (HMPK2)
   4-Amino-5-hydroxymethyl-2-methylpyrimidine + CTP => 4-Amino-2-methyl-5-phosphomethylpyrimidine + CDP + H+  (cytosol)
   Genes: WP_029626682.1

5. Hydroxymethylpyrimidine kinase (UTP) (HMPK3)
   4-Amino-5-hydroxymethyl-2-methylpyrimidine + UTP => 4-Amino-2-methyl-5-phosphomethylpyrimidine + H+ + UDP  (cytosol)
   Genes: WP_029626682.1

6. Hydroxymethylpyrimidine kinase (GTP) (HMPK4)
   4-Amino-5-hydroxymethyl-2-methylpyrimidine + GTP => 4-Amino-2-methyl-5-phosphomethylpyrimidine + GDP + H+  (cytosol)
   Genes: WP_029626682.1

7. Phosphopantothenate-cysteine ligase (PPNCL), EC 6.3.2.5
   D-4'-Phosphopantothenate + CTP + L-Cysteine => N-((R)-4-Phosphopantothenoyl)-L-cysteine + CDP + H+ + Phosphate  (cytosol)
   Genes: WP_010528426.1

Genes: WP_010527507.1, WP_010527692.1, WP_029626682.1, WP_010528426.1, WP_010528026.1